Regulon: LOC101507192 targets
Species: Cicer arietinum
Database: PlantRegMap
Product: transcription factor MYB83-like
Method: promoter scan with the factor's binding motif, no further support

Genes with the motif in their promoter (1849):
LOC101506489 LOC101514900 LOC101513657 LOC101494706 LOC101506791 LOC101509211 LOC101501164 LOC101500269 LOC101504896 LOC101494985 LOC101491063 LOC101507531 LOC101497955 LOC101488841 LOC101505259 LOC101496623 LOC101507838 LOC101510916 LOC101501747 LOC101504113 LOC101491995 LOC101492687 LOC101495598 LOC101497049 LOC101499528
LOC101501318 LOC101506426 LOC101498441 LOC101511331 LOC101497431 LOC105853117 LOC101499699 LOC101500215 LOC101512710 LOC101511754 LOC101493241 LOC101502261 LOC101511359 LOC101509312 LOC101505406 LOC101494086 LOC101512282 LOC101511959 LOC101508721 LOC101507285 LOC101503910 LOC105851233 LOC101491869 LOC101493024 LOC101509110
LOC101508928 LOC101495432 LOC101504699 LOC101503931 LOC101507556 LOC101490387 LOC101493735 LOC101510948 LOC101496942 LOC105853109 LOC101510496 LOC105851902 LOC101509113 LOC101507909 TRNAR-UCG LOC101510550 rpoC2 LOC101514646 LOC101511086 LOC101513198 LOC101510263 LOC101493445 LOC101508138 LOC101515208 LOC101502122
LOC101498424 LOC101502522 LOC101498457 LOC101497747 LOC101500167 LOC101489225 LOC101503249 LOC101509201 LOC101510903 LOC101512888 LOC105851538 LOC101498888 LOC101493615 LOC101513561 LOC101494162 LOC105852468 LOC101504618 LOC101501125 LOC105851074 LOC101500091 LOC101510300 LOC101489973 LOC101496562 LOC101498744 LOC101497625
LOC101491652 LOC101496973 LOC101500359 LOC101513450 LOC105853013 LOC105851217 LOC101505817 LOC101501313 LOC101504199 LOC105852659 LOC101498899 LOC101511313 LOC101506296 LOC101508474 LOC101505038 LOC101496111 LOC101506275 LOC101494070 LOC101490784 LOC101514617 LOC101504825 LOC101509570 LOC101511675 LOC101490451 LOC101499167
LOC101496570 LOC101490087 LOC105851091 LOC101505247 LOC101510386 LOC105851831 LOC101492278 LOC101511475 LOC101513687 LOC101489243 LOC101495188 LOC101500488 LOC101490987 LOC101490549 LOC101510802 LOC101515508 LOC101514532 LOC101488236 LOC101495631 LOC101494733 LOC101492030 LOC101488223 LOC101506021 LOC101488383 LOC101509545
LOC101501430 LOC101515018 LOC101510066 LOC101511163 LOC101501185 LOC101508727 LOC101497791 LOC101500136 LOC101502184 LOC101503025 LOC101509925 LOC105852407 LOC101498396 LOC101506609 LOC101496089 LOC101507621 LOC101492890 LOC101491028 LOC101501074 LOC105852762 LOC101491452 LOC101513270 LOC101506276 LOC101500985 LOC101491606
LOC101499432 LOC105853012 LOC101515676 LOC101513379 LOC101504600 LOC101511080 LOC101492807 LOC101505868 LOC101506986 LOC101509278 LOC101498737 LOC101498776 LOC101490978 LOC101497824 LOC101495609 LOC101508451 LOC101501066 LOC101508119 LOC101514882 LOC101501084 LOC101502900 LOC101493276 LOC101494870 LOC101501041 LOC101493807
LOC101502909 LOC101502388 LOC101514418 LOC105851581 LOC101490798 LOC101502457 LOC101513109 LOC101495353 LOC101495763 LOC101503217 LOC101490028 LOC105851587 LOC101496614 LOC101497205 LOC105851331 LOC101513049 LOC101504314 LOC101502094 LOC101507097 LOC105851274 LOC101504674 LOC101495869 LOC101508633 LOC101511232 LOC101493724
LOC101511271 LOC101490337 LOC101488688 LOC101507675 LOC101503240 LOC101513586 LOC101489672 LOC101512432 LOC101500698 LOC101510517 LOC101497758 LOC101491784 LOC101508009 LOC101513860 LOC101490368 LOC101508304 LOC101488566 LOC105851555 LOC101508527 LOC101499849 LOC101493066 LOC101494115 LOC101507790 LOC101513150 LOC101490566
LOC105851976 LOC101513569 LOC101512294 LOC101489669 LOC101512833 LOC101501069 LOC101505113 LOC101490158 LOC101488764 LOC101508923 LOC101496780 LOC101507698 LOC101493550 LOC101513992 LOC101503610 LOC101510772 LOC101512605 LOC101489407 LOC101514117 LOC101495462 LOC101488609 LOC101504759 LOC101492843 LOC105852196 LOC101502871
LOC105851061 LOC101489658 LOC101511966 LOC101488378 LOC101513720 LOC101505812 LOC101490530 LOC101502304 LOC101489309 LOC101503386 LOC105851090 LOC101510736 LOC101505774 LOC101499877 LOC101495316 LOC101503349 LOC101494175 LOC101492494 LOC101504194 LOC101511727 LOC101496454 LOC105853118 LOC101490554 LOC101490950 LOC105852570
LOC105851223 LOC101507235 LOC101500470 LOC105851235 LOC101490380 LOC101503316 LOC101504438 LOC101515595 LOC101490972 LOC101498407 LOC101503072 LOC101513682 LOC101494853 LOC101493895 LOC101509731 LOC101488690 LOC101501696 LOC101491509 LOC101492197 LOC101499058 LOC101507133 LOC101509519 LOC105852752 LOC101497445 LOC101489368
LOC105851574 LOC105851483 LOC101493394 LOC101508035 LOC101501250 LOC101501170 LOC101508088 LOC101488656 LOC101497268 LOC105851764 LOC101496589 LOC101489489 LOC101514637 LOC101493582 LOC101496561 LOC101507628 LOC101505010 LOC101493635 LOC101500813 LOC101512835 LOC101491612 LOC101508234 LOC101504516 LOC101498771 LOC101491570
LOC101505986 LOC101511789 LOC101513065 LOC101514955 LOC101510805 LOC101498223 LOC101508536 LOC105852540 LOC101502690 LOC101503769 LOC101514054 LOC101500821 LOC101493612 LOC101496439 LOC105852042 LOC101491007 LOC101506730 LOC101511529 LOC101495229 LOC101493697 LOC105852798 LOC101497875 LOC101490015 LOC101513115 LOC101491980
LOC101510437 LOC101502689 LOC101489484 LOC101512157 LOC101507313 LOC101489691 LOC105851342 LOC101513398 LOC101490291 LOC101507112 LOC101509025 LOC101499797 LOC101511909 LOC105853005 LOC101495026 LOC101514698 LOC105851521 LOC101510423 LOC101491164 LOC101490567 LOC101506876 LOC101494467 LOC105852743 LOC101498377 LOC101498376
LOC101500294 LOC101496070 LOC101493125 LOC101491483 LOC105851854 LOC101500022 LOC101514741 LOC101497406 LOC101489854 LOC101506797 LOC101491100 LOC101491923 LOC101498003 LOC101515327 LOC101499184 LOC101505436 LOC101499662 LOC101489736 LOC101505553 LOC101498448 LOC101502252 LOC101497633 LOC101498699 LOC101499493 LOC101497191
LOC101510145 LOC101499279 LOC101500122 LOC101499460 LOC105851267 LOC101508306 LOC101510641 LOC101492001 LOC101510922 LOC101499470 LOC101494479 LOC101492566 LOC101493924 LOC101512764 LOC101502048 LOC101492887 LOC101492981 LOC101492739 LOC101512536 LOC101489098 LOC101507794 LOC105851929 LOC101496058 LOC101505379 LOC101509441
LOC101508307 LOC101496127 LOC101495923 LOC101498314 LOC101512687 LOC101498671 LOC101489118 LOC101493902 LOC101515200 LOC101499694 LOC101490186 LOC105853122 LOC105852996 LOC101506260 LOC101488538 LOC101497569 LOC101501360 LOC101506172 LOC101495152 LOC101511257 LOC101499765 LOC101512901 LOC105851851 LOC101510149 LOC101499407
LOC101504956 LOC105851350 LOC101505491 LOC101515315 LOC101512479 LOC101497214 LOC101512414 LOC101490193 LOC101492697 LOC105852225 LOC101497377 LOC101504189 LOC105852280 LOC101493947 LOC101499802 LOC105852829 LOC101493864 TRNAE-CUC LOC101509855 LOC105851494 LOC105852988 LOC101513726 LOC101505985 LOC101501531 LOC101515529
LOC101499126 LOC101501757 LOC101507642 LOC101492575 LOC101493143 LOC101489812 LOC105852630 LOC105851611 LOC101505883 LOC101503682 LOC101510316 LOC101491896 LOC101500834 LOC101495768 LOC101503185 LOC105851869 LOC101503676 LOC101502636 LOC101502925 LOC101496740 LOC101490633 LOC101499886 LOC101505156 LOC101510781 LOC105853133
LOC101497122 LOC101507252 LOC101491429 LOC101508725 LOC101512030 LOC101502564 LOC101489824 LOC105851529 LOC101504796 LOC101510846 LOC101501081 LOC101495626 LOC101501808 LOC101495250 LOC101509754 LOC101492941 LOC105852095 LOC101503212 LOC101506654 LOC101495536 LOC105852928 LOC101514656 LOC101501267 LOC101505112 LOC101503979
LOC101508084 LOC101509530 LOC101497232 LOC105852557 LOC101490408 LOC105851089 LOC101510382 LOC101493117 LOC101513338 LOC101489891 LOC101493023 LOC101512586 LOC101493972 LOC101502230 LOC101501533 LOC101498940 LOC101502223 LOC101513241 LOC101503112 LOC105852940 LOC105851106 LOC101488854 LOC105852843 LOC101491227 LOC101501143
LOC105851204 LOC101515660 LOC101491533 LOC101508603 LOC101509623 LOC101507199 LOC105851570 LOC101505013 LOC101511353 LOC101514868 LOC101502152 LOC101511613 LOC101515085 LOC101510699 LOC101501918 LOC101490271 LOC101513744 LOC105852157 LOC101497156 LOC101496765 LOC101495149 LOC105852899 LOC101502962 LOC101491243 LOC101503786
LOC101506476 LOC101511459 LOC105852219 LOC101488629 LOC101490953 LOC101513793 LOC101508387 LOC101504214 LOC101489122 LOC101514682 LOC101493062 LOC101492520 LOC101505756 LOC101511670 LOC101510854 LOC101489361 LOC101509128 LOC101512455 LOC101500812 LOC105852852 LOC101493450 LOC101507297 LOC101502893 LOC101514240 LOC105853115
LOC101493973 LOC105852833 LOC101509361 LOC101508268 LOC101506648 LOC101513297 LOC101500577 LOC101490468 LOC101498913 LOC101490077 LOC101505665 LOC101500234 LOC101505349 LOC101505741 LOC101514152 LOC101498327 LOC101497110 LOC101504244 LOC101506055 LOC101491787 LOC101494983 LOC101513473 LOC101504861 LOC101512195 LOC101514325
LOC101505932 LOC101513407 LOC101513743 LOC101512512 LOC101503340 LOC101509628 LOC105852004 LOC101494457 UGT85J2 LOC101503642 LOC101510270 LOC101490191 LOC101512335 LOC101492536 LOC101513118 LOC101500202 LOC101489498 LOC101490677 LOC101504909 LOC101501995 LOC101513245 LOC101502480 LOC101513636 LOC101491324 LOC101505686
LOC101496560 TRNAE-UUC LOC101488602 LOC101489880 LOC101501205 LOC101492056 LOC101514167 LOC105852291 LOC101494666 LOC105852429 LOC101509143 LOC101489698 LOC101492171 LOC101499654 LOC101504393 LOC101500790 LOC101499475 LOC101514465 LOC101505899 LOC101500734 LOC101500307 LOC101499139 LOC101493255 LOC101504020 LOC101502579
LOC101494003 LOC101498124 LOC101495414 LOC101488735 LOC101503939 LOC101506851 LOC105851480 LOC101492145 LOC101491297 LOC101505890 LOC101511544 LOC101496131 LOC101509870 LOC101498670 LOC101489260 LOC101497405 LOC101500863 LOC101494931 LOC101492864 LOC101512556 LOC101496551 LOC101492804 LOC101505155 LOC101501727 LOC101489682
LOC101504821 LOC101505678 LOC101513059 LOC101506689 LOC101505942 LOC101514493 LOC101489316 LOC101502781 LOC101502175 LOC101489441 LOC101506995 LOC101498748 LOC101489512 LOC105853100 LOC101509108 LOC101508002 LOC101502068 LOC101498769 LOC101503258 TRNAS-AGA LOC101509565 LOC101497032 LOC101499887 LOC101513967 LOC105851234
LOC101515479 LOC101501749 LOC101490093 LOC101515709 LOC101506350 LOC101501722 LOC101510567 LOC101502231 LOC101492516 LOC105852079 LOC101513639 LOC105852634 LOC101506485 LOC101509115 LOC101488617 LOC101512951 LOC105851775 LOC101506782 LOC101509280 LOC101507277 LOC101501112 LOC101499054 LOC101502700 LOC101489057 LOC105851624
LOC101504606 LOC101513530 LOC101493151 LOC101507765 LOC105851959 LOC101515541 LOC105852226 LOC101488780 LOC101500885 LOC101508269 LOC105851922 LOC101501602 LOC101513634 LOC101499152 LOC101502134 LOC101502358 LOC101495331 LOC101511465 LOC101500044 LOC101503472 LOC101491586 LOC101495539 LOC105852951 LOC101499522 LOC101501432
LOC101508255 LOC101500118 LOC101492146 LOC101497868 LOC101491248 LOC105853104 LOC101515097 LOC101495557 LOC105851123 LOC101504914 LOC101509531 LOC105851190 LOC101493251 LOC101489366 LOC101490462 LOC101489561 LOC101493155 LOC101491822 LOC105851394 LOC101488221 LOC101505679 LOC101515125 LOC101501799 LOC101500367 LOC101514634
LOC101505880 LOC101509303 LOC101495666 LOC101489403 LOC101503463 LOC101493945 LOC105852952 LOC101494527 LOC101493792 LOC101509652 LOC101494756 LOC101506838 LOC101511470 LOC105851710 LOC101504581 LOC101496299 LOC101506340 LOC105852959 LOC101495803 LOC101513765 LOC101498015 LOC101497050 LOC101492889 LOC101497581 LOC101503264
LOC101496872 LOC105853094 LOC101512276 LOC101507992 LOC101509237 LOC101497736 LOC101512976 LOC101515563 LOC101501998 LOC101495730 LOC101492838 LOC101513627 LOC101506694 LOC101510367 LOC101499882 LOC101500877 LOC101493880 LOC101492261 LOC105852148 LOC101488459 LOC101514611 LOC101493465 LOC101508484 LOC101495727 LOC101501420
LOC105851526 LOC101490655 LOC101511160 LOC101508772 LOC101501892 LOC101502412 LOC105851244 LOC101494996 LOC105852613 LOC101496209 LOC101492567 LOC105852584 LOC101505961 LOC101507073 LOC101492476 LOC105851711 LOC101499441 LOC101490599 LOC101491572 LOC101491364 LOC105851744 LOC101511273 LOC101511810 LOC105852051 LOC101514850
LOC101508666 LOC105853086 LOC101497664 LOC101495753 LOC105852467 LOC101492903 LOC101506277 LOC101511887 LOC101510201 LOC101504893 LOC105851184 LOC101496673 LOC105852327 LOC101491300 LOC101508294 LOC101489365 LOC101495496 LOC101491209 LOC101514378 LOC101514445 LOC101494096 LOC105852882 LOC101503494 LOC101500674 LOC101513799
LOC101507269 LOC101509667 LOC101494347 LOC105851627 LOC101497190 LOC105852003 LOC101490424 LOC101504569 LOC101505015 LOC101510315 LOC105851597 LOC101506424 LOC101510376 LOC101503016 LOC101500515 LOC101501296 LOC105852469 LOC101511090 LOC101508223 LOC101491230 LOC101494002 LOC101506677 LOC101512777 LOC101513711 LOC101506812
LOC101493317 LOC101505111 LOC101513864 LOC101488905 LOC101493267 LOC101497059 LOC101507499 LOC101491986 LOC101489957 LOC101515641 LOC101491343 LOC101488939 LOC101505000 LOC101488628 LOC101508497 LOC105852995 LOC101503615 LOC105851767 LOC101506279 LOC101503614 LOC101510259 LOC101506510 LOC101498860 LOC101499160 LOC101512436
LOC101502287 LOC101493795 LOC101504921 LOC101493040 LOC101499997 LOC101498437 LOC101497308 LOC101504144 LOC105851706 LOC101510103 LOC105851275 LOC101515189 LOC101496889 LOC101504683 LOC105852566 LOC101514771 LOC101515637 LOC101490919 LOC101500194 LOC101493108 LOC101490910 LOC101503012 LOC101506452 LOC105853014 LOC101510249
LOC101503051 LOC101494820 LOC101512659 LOC105852331 LOC101509732 LOC101510678 LOC101513467 LOC105852772 LOC101496157 LOC101496329 LOC101499659 LOC101501450 LOC101496292 LOC101511600 LOC101505954 LOC101489155 LOC101510154 LOC101508905 LOC101511374 LOC101499321 LOC101494615 LOC101513572 LOC101505950 LOC101508742 LOC101505779
LOC101488650 LOC101494963 LOC101492747 LOC101500292 LOC101511806 LOC101504681 LOC101493691 TRNAI-UAU LOC101509750 LOC101505361 LOC101507404 CDPK2 LOC101501060 LOC101500156 LOC101502185 LOC101511419 LOC101502990 LOC101506139 LOC101506248 LOC101488593 LOC105852805 LOC101509497 LOC101492706 LOC101490485 LOC101496105
LOC101506080 LOC101502594 LOC101500625 LOC101500203 LOC101509347 LOC101510733 LOC101510035 LOC101506825 LOC101499787 LOC101491245 LOC101507871 LOC101499932 LOC101502870 LOC101504157 LOC101514427 LOC101492778 LOC101510264 LOC101512559 LOC101513187 LOC105852619 LOC101491396 LOC101513717 LOC101488747 LOC101501342 LOC101512623
LOC101504313 LOC101508764 LOC101509908 LOC105851129 LOC101503502 LOC101489223 LOC101509544 LOC101501065 LOC101503251 LOC101501280 LOC101497082 LOC101514680 LOC101510809 LOC101488697 LOC101499473 LOC101501153 LOC105851688 LOC101501168 LOC101515205 LOC101502422 LOC105853127 LOC101501151 LOC101515276 LOC101492281 LOC101511211
LOC101509833 LOC101503288 LOC101489542 LOC101494905 LOC101506006 LOC101501753 LOC101497424 LOC101507527 LOC101513068 LOC101515580 LOC101494518 LOC101505903 LOC101502265 LOC105852218 LOC101510186 LOC101513306 LOC101511372 LOC101492814 LOC101497264 LOC101490598 LOC101512658 LOC101505984 LOC101490729 LOC101502220 LOC101514175
LOC105851369 LOC101495004 LOC101515619 LOC101492507 LOC101502172 LOC101496985 TRNAG-GCC LOC101513334 LOC101513576 LOC101502145 LOC101505115 LOC101507666 LOC101507128 LOC101493510 LOC101507857 LOC105853028 LOC101492165 LOC101492326 LOC101500697 LOC101504552 TRNAK-CUU LOC101498509 LOC101496021 LOC101497862 LOC101491788
LOC101511793 LOC101506239 LOC101499384 LOC101500055 LOC101506150 LOC101490110 LOC101501603 LOC101513916 LOC105851649 LOC101513841 LOC101502144 LOC101495277 LOC101499103 LOC101511236 LOC101511575 LOC101506347 LOC101508728 LOC101500378 LOC101511029 LOC101508615 LOC101503688 LOC101508525 LOC101512873 LOC101504578 LOC101494968
LOC105852305 LOC101495078 LOC101497063 LOC101488331 LOC101488600 LOC101515036 LOC101489612 LOC105851748 LOC101496803 LOC101488301 LOC101500411 LOC101489175 LOC101508447 LOC101508235 LOC101512474 LOC101489813 LOC101488896 LOC101512209 LOC101511311 LOC101497389 LOC101494561 LOC101493291 LOC101493436 LOC101514902 LOC101492537
LOC101496327 LOC101505433 LOC101490791 LOC101499390 LOC101499976 LOC101513808 LOC101501820 LOC101492406 LOC101508723 LOC101491975 LOC101513183 LOC101493784 LOC101493793 LOC101498281 LOC101505648 LOC101494385 LOC101504067 LOC105851523 LOC101488678 LOC101507529 LOC101503088 LOC101505965 LOC101500553 LOC101506636 LOC101491304
LOC101497949 LOC101506611 LOC101512127 LOC101488526 LOC101508638 LOC101507883 LOC101501630 LOC101506929 LOC101496989 LOC101504519 LOC101494144 LOC101501941 LOC101496164 LOC101491235 LOC105852933 LOC101488880 LOC101502784 LOC101499611 LOC101491545 LOC101496581 LOC101501079 LOC101510278 LOC105851327 LOC101499917 LOC101511407
LOC105852143 LOC101497139 LOC101497046 LOC101494142 LOC101492043 LOC101515122 LOC101488470 LOC101505475 LOC101494041 LOC101512122 LOC101510815 LOC101506353 LOC101495649 LOC101508709 LOC101492886 LOC105853121 LOC105852536 LOC101493337 LOC101508189 LOC105852100 LOC101500747 LOC101499355 LOC105852243 LOC101492940 LOC101503998
LOC101498440 LOC101490764 LOC101503259 LOC101512553 LOC101505598 LOC101491079 LOC101500884 LOC101490529 LOC105852516 LOC101490272 LOC101491796 LOC101495000 LOC101505828 LOC101500187 LOC101502494 LOC105852769 LOC105851834 LOC101490112 LOC105851910 LOC101502289 LOC101507847 LOC101502370 LOC101501758 LOC101494973 LOC101499344
LOC101503490 LOC101514349 LOC101495833 LOC105852328 LOC101491041 LOC101492414 LOC101501427 TRNAV-UAC LOC101511566 LOC101490831 LOC105851373 LOC101502006 LOC101515643 LOC101512611 LOC101490723 LOC101515574 LOC101504793 LOC101514678 LOC101514668 LOC101500255 LOC101492642 LOC105852365 LOC101489220 LOC101499904 LOC101506228
LOC101502885 LOC101496268 LOC101499046 LOC101507238 LOC101512656 LOC105852944 LOC101490320 LOC101503116 LOC101507542 LOC101507393 LOC101504209 LOC101497020 LOC101497337 LOC101509868 LOC105851714 LOC101515148 LOC101501925 LOC101492195 LOC101500635 LOC101496261 LOC101496228 LOC101490114 LOC101490353 LOC105852873 LOC105851256
LOC101504303 LOC101494027 LOC101507283 LOC101491965 LOC101515359 LOC101503635 LOC105852336 LOC101507678 LOC101504401 LOC101492231 LOC101502754 LOC101498512 LOC101493475 LOC101503569 LOC101514275 LOC101514288 LOC101496645 LOC101492119 LOC101501584 LOC101510510 LOC101497906 LOC101499381 LOC101503302 LOC105851206 LOC101493602
LOC101506839 LOC101491021 LOC101508935 LOC101496143 LOC105851609 LOC101506526 LOC101504857 LOC101488542 LOC101512189 LOC101514093 LOC101500679 LOC101500002 LOC105852276 LOC101493004 LOC101495401 LOC101512962 LOC101505053 LOC101498485 LOC101489277 LOC101506100 LOC105851093 LOC101489579 LOC101500056 LOC105852188 LOC101490999
LOC101495057 LOC101502907 LOC101513683 LOC101495383 LOC101513662 LOC105852035 LOC101497038 LOC101503161 LOC101497871 LOC101509207 LOC101509745 LOC101494488 LOC101514494 LOC101502825 LOC101497963 LOC101495938 LOC101510939 LOC105851473 LOC101513361 LOC101496240 LOC101511846 LOC101506554 LOC101497570 LOC101490861 LOC101496219
LOC101497399 LOC101513296 LOC101510422 LOC101498354 LOC101507004 LOC101493579 LOC101492411 LOC101512883 LOC101502270 LOC101512756 LOC101513188 LOC101497387 LOC101504225 LOC101503076 LOC101504318 LOC101507651 LOC101488552 LOC101502303 LOC101508855 LOC101488784 LOC101492627 LOC105852596 LOC101513728 LOC101491078 LOC101501242
LOC101512742 LOC101515560 LOC101490701 LOC101501928 LOC101491215 LOC101509614 LOC101489140 LOC101506249 LOC101492971 LOC101490703 LOC101491264 LOC105853017 LOC101501868 LOC101493825 LOC101500988 LOC101504775 LOC101496640 LOC101496723 LOC101505470 LOC101499880 LOC101508131 LOC105852490 LOC101512392 LOC101508501 LOC101515119
LOC101496974 LOC101504322 LOC101492797 LOC101494945 LOC101505562 LOC101504544 LOC105851154 LOC101508621 LOC101488689 LOC105851614 LOC105851616 LOC101496829 LOC101503224 LOC101505384 LOC101501938 LOC101502892 LOC105851720 LOC101506900 LOC101489861 LOC101497773 LOC101496821 LOC101501097 LOC105852528 LOC101501886 LOC101513378
LOC101501661 LOC101502072 LOC101499595 LOC101512720 LOC101502345 LOC101515441 LOC105852987 LOC101504185 LOC101501651 LOC101511851 LOC101507021 LOC105851755 LOC101498033 LOC101496744 LOC101506362 LOC101493321 LOC101499078 LOC101506632 LOC101494891 LOC101492090 LOC101507375 LOC101492560 LOC101488972 LOC101508818 LOC101509951
LOC101508006 LOC101513081 LOC101490954 LOC101511632 LOC101515761 LOC101502380 LOC101497429 LOC101505154 LOC101493833 LOC105851269 LOC101508225 LOC101492273 LOC101491107 LOC101510178 LOC101492546 LOC101512765 LOC101509071 LOC101494761 LOC101508718 LOC101512433 LOC101495871 LOC105851188 LOC101495564 LOC101502881 LOC101512407
LOC101496022 LOC101496048 LOC105852781 LOC101494165 LOC101510490 LOC101509987 LOC101491631 LOC101512227 LOC101495248 LOC101509924 LOC101508394 LOC105851887 TRNAR-ACG LOC101492029 LOC101496501 LOC101511111 LOC101489822 LOC101492821 LOC101491576 LOC101506149 LOC101511333 LOC101494321 LOC101512758 LOC101499277 LOC101488752
LOC101513483 LOC101492988 LOC101491081 LOC101492133 LOC101498901 LOC101505218 LOC101500218 LOC101488949 LOC101504402 LOC101496256 LOC101491220 LOC101513470 LOC101490129 LOC101497531 LOC101509986 LOC101488866 LOC101506068 LOC105851475 LOC105852007 LOC101488539 LOC101488484 LOC101501046 LOC101506865 LOC105851515 LOC101501974
LOC101495912 LOC101495209 LOC101514255 LOC101499200 LOC101496132 LOC101514636 LOC101507625 LOC101514816 LOC101500541 LOC101507106 LOC101492840 LOC101497737 LOC101513917 LOC101507009 LOC101495585 LOC105851286 LOC101509330 LOC105851242 LOC105852359 TRNAH-GUG LOC101509769 LOC101501798 LOC105851592 LOC101503268 LOC101490315
LOC101497904 LOC101489093 LOC105852588 LOC101513341 LOC101498205 LOC101511611 LOC101506173 LOC101508407 LOC101498451 LOC101508031 LOC101504540 LOC101507221 LOC101488991 LOC101491844 LOC101495199 LOC101495960 LOC101499745 LOC101504193 LOC101510908 LOC101514651 LOC101497873 LOC101496747 LOC105851914 LOC101494639 LOC101490629
LOC101493705 LOC101513280 LOC101511900 LOC101497265 LOC101488859 LOC101496702 UGT92A6 LOC101508908 LOC105851960 LOC101502485 LOC105852013 LOC101515757 LOC101492735 LOC101509387 LOC101509203 LOC101500049 LOC101495168 LOC101493124 LOC101495724 LOC101492839 TRNAV-AAC LOC101489323 LOC101502107 LOC105852719 LOC101495700
LOC101493729 LOC101502599 LOC101495692 LOC101497753 LOC101499106 LOC101506566 LOC101496254 LOC101494243 LOC101498362 LOC101490803 LOC101513063 LOC101513070 LOC101513885 LOC101505865 LOC101488653 LOC101490202 LOC101497903 LOC101508124 LOC101514442 LOC101514381 LOC101514249 LOC105852616 LOC101497681 LOC101504682 LOC101488999
LOC101511882 LOC101493312 LOC105851443 LOC101488640 LOC101495838 LOC101499574 LOC105852099 LOC101491265 LOC101514941 LOC105852411 LOC101512959 LOC101514216 LOC101497536 LOC101503171 LOC101499708 LOC101508842 LOC105851506 LOC101490068 LOC101511003 LOC101498156 LOC105851716 LOC101502656 LOC101499600 LOC101507445 LOC101488761
LOC101509733 LOC101497311 LOC101500636 LOC101493096 LOC101489697 LOC101492497 LOC101506060 LOC101512086 LOC101497282 LOC101497017 LOC101503378 LOC101493158 LOC101499249 LOC101506684 LOC101494083 LOC101506937 LOC101501064 LOC101494432 LOC101508295 LOC101497601 LOC101498613 LOC101492159 LOC101512382 LOC101501256 LOC101498019
LOC101503801 LOC101503947 LOC101501458 LOC101491363 LOC101505585 LOC101497649 LOC105851881 LOC101507987 LOC105853039 LOC101510136 LOC101492254 LOC101510817 TRNAN-GUU LOC105851349 LOC101493077 LOC101512187 LOC101492789 LOC101512024 LOC101500880 LOC101514996 LOC101513238 LOC101512829 LOC101507787 LOC101491457 LOC101506384
LOC101503962 LOC101498370 LOC101512540 LOC105853010 LOC101489792 LOC101491756 LOC105852142 LOC101514724 LOC101492928 LOC101495682 LOC101508305 LOC101504985 LOC101494769 LOC101513675 LOC101492275 LOC101505186 LOC105852207 LOC101489437 LOC101502442 LOC101501552 LOC101491619 LOC101489214 LOC101511170 LOC101496084 LOC101498688
TRNAS-GCU LOC101514319 LOC105852082 LOC101497896 LOC101507954 LOC101515180 LOC101507629 LOC101489627 LOC101494429 LOC101510998 LOC101499764 LOC101509084 LOC101512899 LOC101494599 LOC101507163 LOC101515698 LOC101506116 LOC101494040 LOC101506099 LOC101510148 LOC101501624 LOC101505356 LOC101512513 LOC101502404 LOC105852160
LOC101490545 LOC101508999 LOC101514800 LOC105851612 LOC101488400 LOC101502391 LOC101491379 LOC101510844 LOC101489336 LOC101509770 LOC105852279 LOC101504773 LOC101491114 LOC101511154 LOC101495362 LOC105851752 LOC101506519 LOC105852194 LOC101489733 LOC101508787 LOC101500274 LOC101498507 LOC101509241 LOC101490017
